MapMan bin: Protein biosynthesis > organelle machinery > plastidial ribosome > large ribosomal subunit proteome > component psRPL13
Species: Triticum dicoccoides
Database: MapMan bin assignment (PLAZA 5.0)
Identifier: 17.7.2.1.11
Parent bin: Protein biosynthesis > organelle machinery > plastidial ribosome > large ribosomal subunit proteome

Genes assigned to this bin (2):
- LOC119276804 (50S ribosomal protein L13-like)
- TRIDC3AG040510
